Exchange/demand reaction in Coprococcus comes ERR1022290
Subsystem of AGORA2 Coprococcus comes ERR1022290, a genome-scale metabolic model of Coprococcus comes ERR1022290, version 2.01. It holds 145 reactions and 117 genes.

reaction | equation | compartment | EC | gene rule | PMID
DM_atp_c_: Demand for ATP, Cytosolic | ATP + H2O -> ADP + H+ + phosphate | cytosol | - | - | -
dreplication: DNA replication | -> DNA replication | cytosol | - | (ERR1022290.contigs.RAST.CDS.2421 or ERR1022290.contigs.RAST.CDS.2050 or ERR1022290.contigs.RAST.CDS.8 or ERR1022290.contigs.RAST.CDS.716) and unknown gene and ERR1022290.contigs.RAST.CDS.2821 and ERR1022290.contigs.RAST.CDS.2250 and ERR1022290.contigs.RAST.CDS.2820 and (ERR1022290.contigs.RAST.CDS.1260 or ERR1022290.contigs.RAST.CDS.1232 or ERR1022290.contigs.RAST.CDS.291) and unknown gene and (ERR1022290.contigs.RAST.CDS.255 or ERR1022290.contigs.RAST.CDS.779) and (ERR1022290.contigs.RAST.CDS.3167 or ERR1022290.contigs.RAST.CDS.1044) and (ERR1022290.contigs.RAST.CDS.1215 or ERR1022290.contigs.RAST.CDS.2000 or ERR1022290.contigs.RAST.CDS.2191) and ERR1022290.contigs.RAST.CDS.1828 and ERR1022290.contigs.RAST.CDS.489 and ERR1022290.contigs.RAST.CDS.541 and unknown gene and ERR1022290.contigs.RAST.CDS.2122 and (ERR1022290.contigs.RAST.CDS.538 or ERR1022290.contigs.RAST.CDS.2769) and ERR1022290.contigs.RAST.CDS.2770 and ERR1022290.contigs.RAST.CDS.537 and ERR1022290.contigs.RAST.CDS.3065 and ERR1022290.contigs.RAST.CDS.542 and (ERR1022290.contigs.RAST.CDS.1647 or ERR1022290.contigs.RAST.CDS.1585) and ERR1022290.contigs.RAST.CDS.2347 and (ERR1022290.contigs.RAST.CDS.608 or ERR1022290.contigs.RAST.CDS.1716) | -
pbiosynthesis: Protein biosynthesis | -> Protein biosynthesis | cytosol | - | ERR1022290.contigs.RAST.CDS.2319 and ERR1022290.contigs.RAST.CDS.829 and ERR1022290.contigs.RAST.CDS.804 and ERR1022290.contigs.RAST.CDS.3129 and ERR1022290.contigs.RAST.CDS.809 and ERR1022290.contigs.RAST.CDS.2814 and ERR1022290.contigs.RAST.CDS.972 and ERR1022290.contigs.RAST.CDS.811 and ERR1022290.contigs.RAST.CDS.889 and ERR1022290.contigs.RAST.CDS.3174 and ERR1022290.contigs.RAST.CDS.3140 and ERR1022290.contigs.RAST.CDS.885 and ERR1022290.contigs.RAST.CDS.259 and ERR1022290.contigs.RAST.CDS.807 and (ERR1022290.contigs.RAST.CDS.3177 or ERR1022290.contigs.RAST.CDS.1332) and ERR1022290.contigs.RAST.CDS.2244 and ERR1022290.contigs.RAST.CDS.825 and ERR1022290.contigs.RAST.CDS.805 and ERR1022290.contigs.RAST.CDS.1297 and ERR1022290.contigs.RAST.CDS.2203 and ERR1022290.contigs.RAST.CDS.802 and ERR1022290.contigs.RAST.CDS.1739 and ERR1022290.contigs.RAST.CDS.814 and ERR1022290.contigs.RAST.CDS.803 and ERR1022290.contigs.RAST.CDS.2467 and ERR1022290.contigs.RAST.CDS.2556 and ERR1022290.contigs.RAST.CDS.2929 and ERR1022290.contigs.RAST.CDS.801 and ERR1022290.contigs.RAST.CDS.3063 and ERR1022290.contigs.RAST.CDS.800 and ERR1022290.contigs.RAST.CDS.2576 and unknown gene and ERR1022290.contigs.RAST.CDS.1520 and ERR1022290.contigs.RAST.CDS.1741 and ERR1022290.contigs.RAST.CDS.1216 and ERR1022290.contigs.RAST.CDS.816 and ERR1022290.contigs.RAST.CDS.2813 and ERR1022290.contigs.RAST.CDS.1428 and unknown gene and ERR1022290.contigs.RAST.CDS.2930 and ERR1022290.contigs.RAST.CDS.2169 and ERR1022290.contigs.RAST.CDS.2766 and ERR1022290.contigs.RAST.CDS.798 and ERR1022290.contigs.RAST.CDS.813 and ERR1022290.contigs.RAST.CDS.1119 and ERR1022290.contigs.RAST.CDS.799 and ERR1022290.contigs.RAST.CDS.556 and ERR1022290.contigs.RAST.CDS.2092 and ERR1022290.contigs.RAST.CDS.186 and ERR1022290.contigs.RAST.CDS.808 and ERR1022290.contigs.RAST.CDS.3130 and ERR1022290.contigs.RAST.CDS.2438 and ERR1022290.contigs.RAST.CDS.812 and ERR1022290.contigs.RAST.CDS.815 and ERR1022290.contigs.RAST.CDS.3106 and ERR1022290.contigs.RAST.CDS.1210 and ERR1022290.contigs.RAST.CDS.806 and ERR1022290.contigs.RAST.CDS.827 and ERR1022290.contigs.RAST.CDS.543 and ERR1022290.contigs.RAST.CDS.3173 and ERR1022290.contigs.RAST.CDS.1333 and ERR1022290.contigs.RAST.CDS.810 and ERR1022290.contigs.RAST.CDS.2437 and ERR1022290.contigs.RAST.CDS.817 and unknown gene and ERR1022290.contigs.RAST.CDS.1540 and ERR1022290.contigs.RAST.CDS.383 and ERR1022290.contigs.RAST.CDS.2572 and ERR1022290.contigs.RAST.CDS.824 and ERR1022290.contigs.RAST.CDS.2784 and ERR1022290.contigs.RAST.CDS.1214 and ERR1022290.contigs.RAST.CDS.2569 and ERR1022290.contigs.RAST.CDS.3175 and ERR1022290.contigs.RAST.CDS.2557 and ERR1022290.contigs.RAST.CDS.2570 and ERR1022290.contigs.RAST.CDS.826 and ERR1022290.contigs.RAST.CDS.818 | -
rtranscription: RNA transcription | -> RNA transcription | cytosol | - | ERR1022290.contigs.RAST.CDS.886 and ERR1022290.contigs.RAST.CDS.256 and unknown gene and ERR1022290.contigs.RAST.CDS.828 and ERR1022290.contigs.RAST.CDS.2567 and unknown gene and ERR1022290.contigs.RAST.CDS.2420 and ERR1022290.contigs.RAST.CDS.2568 and unknown gene and ERR1022290.contigs.RAST.CDS.1205 and ERR1022290.contigs.RAST.CDS.2775 and ERR1022290.contigs.RAST.CDS.544 and ERR1022290.contigs.RAST.CDS.2252 | -
Boundary reactions, cytosol, leaves the system: 4-Hydroxy-benzyl alcohol; 5-deoxyribose; 5-Methylthio-D-ribose; glycolaldehyde; Biotin.
Boundary reactions, cytosol, both ways: 4,5-dihydroxy-2,3-pentanedione; Produced biomass; Peptidoglycan polymer (n-1 subunits).
Boundary reactions, extracellular space, both ways: meso-2,6-Diaminoheptanedioate; 2-Dehydro-3-deoxy-D-gluconate; 4-Aminobenzoate; trans-4-hydroxy-L-proline; L-cysteate(1-); Acetate; N-acetyl-D-glucosamine; Adenine; Adenosylcobalamin; L-alanine; L-alanyl-L-aspartate; L-alanyl-L-glutamine; L-alanyl-L-glutamate; L-alanylglycine; L-alanyl-L-histidine; L-alanyl-L-leucine; L-alanyl-L-threonine; L-arabinose; Arabinotriose; Arbutin; L-arginine; L-aspartate; Biotin; Butyrate; butanesulfonate; calcium(2+); Cob(I)alamin; Cob(II)alamin; Cadmium; L-cysteinylglycine; Chloride; Carbon dioxide; Co2+; chromate; cytosine; Cu2+; L-cysteine; Dextrin; 2-deoxy-D-ribose; ethanesulfonate; Fe2+; Fe3+; Folate; Formate; D-Fructose; D-Galactose; galactitol; D-Glucosamine; glycolaldehyde; D-glucose; L-glutamine; L-glutamate; Glycine; Glycyl-L-asparagine; Glycyl-L-aspartate; Glycerol; Glycerol 3-phosphate; Gly-Cys; Glycyl-L-glutamine; Glycyl-L-glutamate; Glycylleucine; Glycyl-L-methionine; Glycylphenylalanine; Glycylproline; Glycyl-L-tyrosine; proton; Water; hexanesulfonate; Hg2+; L-histidine; Hypoxanthine; L-isoleucine; Isethionic acid; potassium; Kestose (2 fru, 1 glc inulin-type fructo-oligosaccharide); Kestopentaose (4 fru, 1 glc inulin-type fructo-oligosaccharide); Kestotetraose (3 fru, 1 glc inulin-type fructo-oligosaccharide); D-lactate; L-lactate; Lactose; L-leucine; L-lysine; Maltose; D-Mannose; mannotriose (beta-1,4); Melibiose; L-methionine; L-methionyl-L-alanine; magnesium; Mn2+; D-Mannitol; 3-(n-Morpholino)Propanesulfonic Acid; Menaquinone 7; methanesulfonate; Sodium; Nicotinate; Ammonium; Nitrate; O2; Ornithine; Lead; Protoheme; hydrogenphosphate; (R)-Pantothenate; Propionate; L-proline; Putrescine; Pyridoxamine; Raffinose; D-ribose; Riboflavin; Salicin; D-glucitol; L-serine; sulfate; Spermidine; starch, structure 1 (1,6-{7[1,4-Glc], 4[1,4-Glc]}); starch, structure 2 (1,6-{2[1,4-Glc], [1,4-Glc]}); Stachyose; Succinate; Sucrose; sulfoacetate; Taurine; Thiamin; L-threonine; Trehalose; L-tryptophan; uracil; Urea; L-valine; Xanthine; aldehydo-D-xylose; Zinc.